Vancomycin resistance - Bradyrhizobium amphicarpaeae
KEGG pathway brq01502
Organism: Bradyrhizobium amphicarpaeae (Prokaryotes > Bacteria > Alphaproteobacteria > Bradyrhizobium)
Projected from a reference pathway through KEGG orthologs, so not all of it need apply to this organism.
Class: Human Diseases > Drug resistance: antimicrobial

## Genes
- CIT40_17770: M15 family metallopeptidase [K08641; EC 3.4.13.22]
- CIT40_04215: ATP-grasp domain-containing protein [K01921; EC 6.3.2.4]
- CIT40_24835: D-alanine--D-alanine ligase [K01921; EC 6.3.2.4]
- alr (CIT40_13085): alanine racemase [K01775; EC 5.1.1.1]
- murF (CIT40_24875): UDP-N-acetylmuramoyl-tripeptide--D-alanyl-D-alanine ligase [K01929; EC 6.3.2.10]
- mraY (CIT40_24870): phospho-N-acetylmuramoyl-pentapeptide-transferase [K01000; EC 2.7.8.13]
- murG (CIT40_24850): undecaprenyldiphospho-muramoylpentapeptide beta-N-acetylglucosaminyltransferase [K02563; EC 2.4.1.227]
